Organism: Isoptericola sediminis. Proteins placed by automatic annotation (unreviewed entries).

Sub-pathway: UMP from uracil
Step 1 of 1: uracil phosphoribosyltransferase (EC 2.4.2.9). Genes: upp (HLI28_02705, A0A849JT30)
  UMP + diphosphate = 5-phospho-alpha-D-ribose 1-diphosphate + uracil [RHEA:13017]

Pathway: UMP biosynthesis via salvage pathway (pyrimidine metabolism) in Isoptericola sediminis.
